# Purine metabolism - Pseudomonas psychrophila
KEGG pathway ppsh00230
Organism: Pseudomonas psychrophila (Prokaryotes > Bacteria > other Gammaproteobacteria > Pseudomonas)
The steps and any description are KEGG's general ones. This genome's genes are matched to them by orthology.
Class: Metabolism > Nucleotide metabolism

De novo purine biosynthesis, PRPP + glutamine => IMP (module M00048, complete in this genome):
(1) 5-Phospho-alpha-D-ribose 1-diphosphate + L-Glutamine => 5-Phosphoribosylamine. 5-Phosphoribosylamine + Diphosphate + L-Glutamate <=> L-Glutamine + 5-Phospho-alpha-D-ribose 1-diphosphate + H2O (R01072, EC 2.4.2.14). Catalysed by amidophosphoribosyltransferase: purF (G5J76_12860).
(2) 5-Phosphoribosylamine => 5'-Phosphoribosylglycinamide. ATP + 5-Phosphoribosylamine + Glycine <=> ADP + Orthophosphate + 5'-Phosphoribosylglycinamide (R04144, EC 6.3.4.13). Catalysed by phosphoribosylamine---glycine ligase: purD (G5J76_00360).
(3) 5'-Phosphoribosylglycinamide => 5'-Phosphoribosyl-N-formylglycinamide. 10-Formyltetrahydrofolate + 5'-Phosphoribosylglycinamide <=> Tetrahydrofolate + 5'-Phosphoribosyl-N-formylglycinamide (R04325, EC 2.1.2.2). Catalysed by phosphoribosylglycinamide formyltransferase 1: purN (G5J76_08660). Alternatively: Formate + ATP + 5'-Phosphoribosylglycinamide <=> ADP + Orthophosphate + 5'-Phosphoribosyl-N-formylglycinamide (R06974, EC 6.3.1.21). Catalysed by phosphoribosylglycinamide formyltransferase 2: purT (G5J76_21995).
(4) 5'-Phosphoribosyl-N-formylglycinamide => 2-(Formamido)-N1-(5'-phosphoribosyl)acetamidine. ATP + 5'-Phosphoribosyl-N-formylglycinamide + L-Glutamine + H2O <=> ADP + Orthophosphate + 2-(Formamido)-N1-(5'-phosphoribosyl)acetamidine + L-Glutamate (R04463, EC 6.3.5.3). Catalysed by phosphoribosylformylglycinamidine synthase: purL (G5J76_22035).
(5) 2-(Formamido)-N1-(5'-phosphoribosyl)acetamidine => Aminoimidazole ribotide. ATP + 2-(Formamido)-N1-(5'-phosphoribosyl)acetamidine <=> ADP + Orthophosphate + Aminoimidazole ribotide (R04208, EC 6.3.3.1). Catalysed by phosphoribosylformylglycinamidine cyclo-ligase: purM (G5J76_08665).
(6) Aminoimidazole ribotide => 5-Carboxyamino-1-(5-phospho-D-ribosyl)imidazole. ATP + Aminoimidazole ribotide + HCO3- <=> ADP + Orthophosphate + 5-Carboxyamino-1-(5-phospho-D-ribosyl)imidazole (R07404, EC 6.3.4.18). Catalysed by 5-(carboxyamino)imidazole ribonucleotide synthase: G5J76_02650.
(7) 5-Carboxyamino-1-(5-phospho-D-ribosyl)imidazole <=> 1-(5-Phospho-D-ribosyl)-5-amino-4-imidazolecarboxylate (R07405, EC 5.4.99.18). Catalysed by 5-(carboxyamino)imidazole ribonucleotide mutase: purE (G5J76_02655).
(8) 1-(5-Phospho-D-ribosyl)-5-amino-4-imidazolecarboxylate <=> 1-(5'-Phosphoribosyl)-5-amino-4-(N-succinocarboxamide)-imidazole. ATP + 1-(5-Phospho-D-ribosyl)-5-amino-4-imidazolecarboxylate + L-Aspartate <=> ADP + Orthophosphate + 1-(5'-Phosphoribosyl)-5-amino-4-(N-succinocarboxamide)-imidazole (R04591, EC 6.3.2.6). Catalysed by phosphoribosylaminoimidazole-succinocarboxamide synthase: purC (G5J76_10560).
(9) 1-(5'-Phosphoribosyl)-5-amino-4-(N-succinocarboxamide)-imidazole <=> 1-(5'-Phosphoribosyl)-5-amino-4-imidazolecarboxamide. 1-(5'-Phosphoribosyl)-5-amino-4-(N-succinocarboxamide)-imidazole <=> Fumarate + 1-(5'-Phosphoribosyl)-5-amino-4-imidazolecarboxamide (R04559, EC 4.3.2.2). Catalysed by adenylosuccinate lyase: purB (G5J76_11330).
(10) 1-(5'-Phosphoribosyl)-5-amino-4-imidazolecarboxamide => 1-(5'-Phosphoribosyl)-5-formamido-4-imidazolecarboxamide. 10-Formyltetrahydrofolate + 1-(5'-Phosphoribosyl)-5-amino-4-imidazolecarboxamide <=> Tetrahydrofolate + 1-(5'-Phosphoribosyl)-5-formamido-4-imidazolecarboxamide (R04560, EC 2.1.2.3). Catalysed by phosphoribosylaminoimidazolecarboxamide formyltransferase / IMP cyclohydrolase: purH (G5J76_00355).
(11) 1-(5'-Phosphoribosyl)-5-formamido-4-imidazolecarboxamide <=> IMP. IMP + H2O <=> 1-(5'-Phosphoribosyl)-5-formamido-4-imidazolecarboxamide (R01127, EC 3.5.4.10). Catalysed by phosphoribosylaminoimidazolecarboxamide formyltransferase / IMP cyclohydrolase: purH.

Adenine ribonucleotide degradation, AMP => Urate (module M00958, complete in this genome):
(1) AMP => IMP. Reaction R00181. No gene is listed for this step.
(2) IMP => Inosine. IMP + H2O <=> Inosine + Orthophosphate (R01126, EC 3.1.3.5, 3.1.3.-). Catalysed by 5'-nucleotidase: G5J76_02390, G5J76_10930; 5'/3'-nucleotidase: surE (G5J76_15680), surE (G5J76_21515); GMP/IMP 5'-nucleotidase: yrfG (G5J76_01975).
(3) From the substrate of step 1: AMP => Adenosine. AMP + H2O <=> Adenosine + Orthophosphate (R00183, EC 3.1.3.5). Catalysed by 5'-nucleotidase: G5J76_02390, G5J76_10930; 5'/3'-nucleotidase: surE.
(4) Adenosine => Inosine. Adenosine + H2O <=> Inosine + Ammonia (R01560, EC 3.5.4.4). Catalysed by purine-nucleoside/S-methyl-5'-thioadenosine phosphorylase / adenosine deaminase: pgeF (G5J76_06490).
(5) Inosine <=> Hypoxanthine. Inosine + Orthophosphate <=> Hypoxanthine + alpha-D-Ribose 1-phosphate (R01863, EC 2.4.2.1). Catalysed by purine-nucleoside/S-methyl-5'-thioadenosine phosphorylase / adenosine deaminase: pgeF; purine/pyrimidine-nucleoside phosphorylase: G5J76_11890.
(6) Hypoxanthine => Xanthine. Hypoxanthine + NAD+ + H2O <=> Xanthine + NADH + H+ (R01768, EC 1.17.1.4). Catalysed by xanthine dehydrogenase small subunit: xdhA (G5J76_11710); xanthine dehydrogenase large subunit: xdhB (G5J76_11705).
(7) Xanthine => Urate. Xanthine + NAD+ + H2O <=> Urate + NADH + H+ (R02103, EC 1.17.1.4). Catalysed by xanthine dehydrogenase small subunit: xdhA; xanthine dehydrogenase large subunit: xdhB.

Guanine ribonucleotide biosynthesis, IMP => GDP,GTP (module M00050, complete in this genome):
(1) IMP => Xanthosine 5'-phosphate. IMP + NAD+ + H2O <=> Xanthosine 5'-phosphate + NADH + H+ (R01130, EC 1.1.1.205). Catalysed by IMP dehydrogenase: guaB (G5J76_07540).
(2) Xanthosine 5'-phosphate => GMP. ATP + Xanthosine 5'-phosphate + Ammonia <=> AMP + Diphosphate + GMP (R01230, EC 6.3.5.2). Catalysed by GMP synthase (glutamine-hydrolysing): guaA (G5J76_07545). Alternatively: ATP + Xanthosine 5'-phosphate + L-Glutamine + H2O <=> AMP + Diphosphate + GMP + L-Glutamate (R01231, EC 6.3.5.2). Catalysed by GMP synthase (glutamine-hydrolysing): guaA.
(3) GMP <=> GDP. ATP + GMP <=> ADP + GDP (R00332, EC 2.7.4.8). Catalysed by guanylate kinase: gmk (G5J76_03760).
(4) GDP <=> GTP. ATP + GDP <=> ADP + GTP (R00330, EC 2.7.4.6). Catalysed by nucleoside-diphosphate kinase: ndk (G5J76_07430).

Adenine ribonucleotide biosynthesis, IMP => ADP,ATP (module M00049, complete in this genome):
(1) IMP => N6-(1,2-Dicarboxyethyl)-AMP. GTP + IMP + L-Aspartate <=> GDP + Orthophosphate + N6-(1,2-Dicarboxyethyl)-AMP (R01135, EC 6.3.4.4). Catalysed by adenylosuccinate synthase: G5J76_00760.
(2) N6-(1,2-Dicarboxyethyl)-AMP => AMP. N6-(1,2-Dicarboxyethyl)-AMP <=> Fumarate + AMP (R01083, EC 4.3.2.2). Catalysed by adenylosuccinate lyase: purB.
(3) AMP <=> ADP. ATP + AMP <=> 2 ADP (R00127, EC 2.7.4.3). Catalysed by adenylate kinase: adk (G5J76_21785).
(4) ADP <=> ATP. ATP + NDP <=> ADP + Nucleoside triphosphate (R00331, EC 2.7.4.6). Catalysed by nucleoside-diphosphate kinase: ndk.

Deoxyribonucleotide biosynthesis, ADP/GDP/CDP/UDP => dATP/dGTP/dCTP/dUTP (module M00053, complete in this genome):
(1) ADP => dADP. dADP + Thioredoxin disulfide + H2O <=> Thioredoxin + ADP (R02017, EC 1.17.4.1). Catalysed by ribonucleoside-diphosphate reductase alpha chain: G5J76_20520; ribonucleoside-diphosphate reductase beta chain: G5J76_20970.
(2) dADP <=> dATP. ATP + dADP <=> ADP + dATP (R01137, EC 2.7.4.6). Catalysed by nucleoside-diphosphate kinase: ndk.
(3) New starting compound: GDP => dGDP. dGDP + Thioredoxin disulfide + H2O <=> GDP + Thioredoxin (R02019, EC 1.17.4.1). Catalysed by ribonucleoside-diphosphate reductase alpha chain: G5J76_20520; ribonucleoside-diphosphate reductase beta chain: G5J76_20970.
(4) dGDP <=> dGTP. ATP + dGDP <=> ADP + dGTP (R01857, EC 2.7.4.6). Catalysed by nucleoside-diphosphate kinase: ndk.
(5) New starting compound: CDP => dCDP. dCDP + Thioredoxin disulfide + H2O <=> Thioredoxin + CDP (R02024, EC 1.17.4.1). Catalysed by ribonucleoside-diphosphate reductase alpha chain: G5J76_20520; ribonucleoside-diphosphate reductase beta chain: G5J76_20970.
(6) dCDP => dCTP. ATP + dCDP <=> ADP + dCTP (R02326, EC 2.7.4.6). Catalysed by nucleoside-diphosphate kinase: ndk.
(7) New starting compound: UDP => dUDP. dUDP + Thioredoxin disulfide + H2O <=> Thioredoxin + UDP (R02018, EC 1.17.4.1). Catalysed by ribonucleoside-diphosphate reductase alpha chain: G5J76_20520; ribonucleoside-diphosphate reductase beta chain: G5J76_20970.
(8) dUDP => dUTP. ATP + dUDP <=> ADP + dUTP (R02331, EC 2.7.4.6). Catalysed by nucleoside-diphosphate kinase: ndk.

Guanine ribonucleotide degradation, GMP => Urate (module M00959, complete in this genome):
(1) GMP => Guanosine. GMP + H2O <=> Guanosine + Orthophosphate (R01227, EC 3.1.3.5, 3.1.3.-). Catalysed by 5'-nucleotidase: G5J76_02390, G5J76_10930; 5'/3'-nucleotidase: surE; GMP/IMP 5'-nucleotidase: yrfG.
(2) Guanosine <=> Guanine. Guanosine + Orthophosphate <=> Guanine + alpha-D-Ribose 1-phosphate (R02147, EC 2.4.2.1). Catalysed by purine-nucleoside/S-methyl-5'-thioadenosine phosphorylase / adenosine deaminase: pgeF; purine/pyrimidine-nucleoside phosphorylase: G5J76_11890.
(3) Guanine => Xanthine. Guanine + H2O <=> Xanthine + Ammonia (R01676, EC 3.5.4.3). Catalysed by guanine deaminase: guaD (G5J76_11695).
(4) Xanthine => Urate. Reaction R02103 (xdhA, xdhB), as in step 7 of module M00958.

Purine degradation, xanthine => urea (module M00546, partly present):
(1) Xanthine => Urate. Reaction R02103 (xdhA, xdhB), as in step 7 of module M00958.
(2) Urate => 5-Hydroxyisourate. Reaction R02106 or R09514. No gene is listed for this step.
(3) 5-Hydroxyisourate => 5-Hydroxy-2-oxo-4-ureido-2,5-dihydro-1H-imidazole-5-carboxylate. 5-Hydroxyisourate + H2O <=> 5-Hydroxy-2-oxo-4-ureido-2,5-dihydro-1H-imidazole-5-carboxylate (R06601, EC 3.5.2.17). Catalysed by 5-hydroxyisourate hydrolase: uraH (G5J76_01860), uraH (G5J76_18565).
(4) 5-Hydroxy-2-oxo-4-ureido-2,5-dihydro-1H-imidazole-5-carboxylate => (S)-Allantoin. 5-Hydroxy-2-oxo-4-ureido-2,5-dihydro-1H-imidazole-5-carboxylate <=> (S)-Allantoin + CO2 (R06604, EC 4.1.1.97). Catalysed by 2-oxo-4-hydroxy-4-carboxy-5-ureidoimidazoline decarboxylase: uraD (G5J76_18575).
(5) (S)-Allantoin <=> Allantoate. (S)-Allantoin + H2O <=> Allantoate (R02425, EC 3.5.2.5). Catalysed by allantoinase: puuE (G5J76_18570).
(6) Allantoate <=> Urea. Allantoate + H2O <=> (S)-Ureidoglycolate + Urea (R02422, EC 3.5.3.4). Catalysed by allantoicase: alc (G5J76_18580).

Further reactions:
- D-Ribose 5-phosphate => 5-Phospho-alpha-D-ribose 1-diphosphate. ATP + D-Ribose 5-phosphate <=> AMP + 5-Phospho-alpha-D-ribose 1-diphosphate (R01049, EC 2.7.6.1). Catalysed by ribose-phosphate pyrophosphokinase: G5J76_22935.
- 1-(5'-Phosphoribosyl)-5-amino-4-imidazolecarboxamide <=> 5-Amino-4-imidazolecarboxyamide. 1-(5'-Phosphoribosyl)-5-amino-4-imidazolecarboxamide + Diphosphate <=> 5-Amino-4-imidazolecarboxyamide + 5-Phospho-alpha-D-ribose 1-diphosphate (R04378, EC 2.4.2.7). Catalysed by adenine phosphoribosyltransferase: G5J76_11755.
- AMP => Adenine. AMP + H2O <=> Adenine + D-Ribose 5-phosphate (R00182, EC 3.2.2.4). Catalysed by AMP nucleosidase: amn (G5J76_06025); pyrimidine/purine-5'-nucleotide nucleosidase: G5J76_12370.
- Adenine => Hypoxanthine. Adenine + H2O <=> Hypoxanthine + Ammonia (R01244, EC 3.5.4.2). Catalysed by adenine deaminase: G5J76_00070.
- Hypoxanthine => IMP. IMP + Diphosphate <=> Hypoxanthine + 5-Phospho-alpha-D-ribose 1-diphosphate (R01132, EC 2.4.2.8). Catalysed by hypoxanthine phosphoribosyltransferase: G5J76_22805.
- dAMP <=> dADP. ATP + dAMP <=> ADP + dADP (R01547, EC 2.7.4.3). Catalysed by adenylate kinase: adk.
- dAMP <=> Deoxyadenosine. dAMP + H2O <=> Deoxyadenosine + Orthophosphate (R02088, EC 3.1.3.5). Catalysed by 5'-nucleotidase: G5J76_02390, G5J76_10930; 5'/3'-nucleotidase: surE.
- AMP <=> Adenine. AMP + Diphosphate <=> Adenine + 5-Phospho-alpha-D-ribose 1-diphosphate (R00190, EC 2.4.2.7). Catalysed by adenine phosphoribosyltransferase: G5J76_11755.
- Adenosine <=> Adenine. Adenosine + Orthophosphate <=> Adenine + alpha-D-Ribose 1-phosphate (R01561, EC 2.4.2.1). Catalysed by purine-nucleoside/S-methyl-5'-thioadenosine phosphorylase / adenosine deaminase: pgeF; purine/pyrimidine-nucleoside phosphorylase: G5J76_11890.
- Xanthine => Xanthosine 5'-phosphate. Xanthosine 5'-phosphate + Diphosphate <=> Xanthine + 5-Phospho-alpha-D-ribose 1-diphosphate (R02142, EC 2.4.2.22, 2.4.2.8). Catalysed by hypoxanthine phosphoribosyltransferase: G5J76_22805; xanthine phosphoribosyltransferase: G5J76_03605.
- Xanthosine 5'-phosphate => Xanthosine. Xanthosine 5'-phosphate + H2O <=> Xanthosine + Orthophosphate (R02719, EC 3.1.3.5). Catalysed by 5'-nucleotidase: G5J76_02390, G5J76_10930; 5'/3'-nucleotidase: surE.
- Xanthosine <=> Xanthine. Xanthosine + Orthophosphate <=> Xanthine + alpha-D-Ribose 1-phosphate (R02297, EC 2.4.2.1). Catalysed by purine/pyrimidine-nucleoside phosphorylase: G5J76_11890.
- (S)-Allantoin <=> (R)(-)-Allantoin (R03925, EC 5.1.99.3). Catalysed by allantoin racemase: G5J76_20820.
- (S)-Ureidoglycolate <=> Urea + Glyoxylate. (S)-Ureidoglycolate <=> Glyoxylate + Urea (R00776, EC 4.3.2.3). Catalysed by ureidoglycolate lyase: G5J76_18585.
- Urea => HCO3- + Ammonia. Urea + 2 H2O <=> HCO3- + 2 Ammonia (R13420, EC 3.5.1.5). Catalysed by urease subunit alpha: ureC (G5J76_00515), G5J76_17625; urease subunit beta: G5J76_00510, G5J76_17620; urease subunit gamma: ureA (G5J76_00495), G5J76_17615.
- Carbamoyl phosphate => HCO3- + Ammonia. ATP + Ammonia + HCO3- <=> ADP + Carbamoyl phosphate + H2O (R00150, EC 2.7.2.2). Catalysed by carbamate kinase: arcC (G5J76_21280).
- P1,P4-Bis(5'-adenosyl)tetraphosphate => ADP. P1,P4-Bis(5'-adenosyl)tetraphosphate + H2O <=> 2 ADP (R00125, EC 3.6.1.41). Catalysed by bis(5'-nucleosyl)-tetraphosphatase (symmetrical): G5J76_05170.
- ATP => AMP. ATP + H2O <=> AMP + Diphosphate (R00087, EC 3.6.1.9). Catalysed by nucleoside triphosphate diphosphatase: mazG (G5J76_08640).
- ATP => 3',5'-Cyclic AMP. ATP <=> 3',5'-Cyclic AMP + Diphosphate (R00089, EC 4.6.1.1). Catalysed by adenylate cyclase, class 1: G5J76_03495.
- 3',5'-Cyclic AMP => AMP. 3',5'-Cyclic AMP + H2O <=> AMP (R00191, EC 3.1.4.53). Catalysed by 3',5'-cyclic-AMP phosphodiesterase: cpdA (G5J76_00905).
- Guanine => GMP. GMP + Diphosphate <=> Guanine + 5-Phospho-alpha-D-ribose 1-diphosphate (R01229, EC 2.4.2.22, 2.4.2.8). Catalysed by hypoxanthine phosphoribosyltransferase: G5J76_22805; xanthine phosphoribosyltransferase: G5J76_03605.
- dGTP => dGMP. dGTP + H2O <=> dGMP + Diphosphate (R01855, EC 3.6.1.-). Catalysed by XTP/dITP diphosphohydrolase: rdgB (G5J76_04375).
- dGMP <=> Deoxyguanosine. dGMP + H2O <=> Deoxyguanosine + Orthophosphate (R01968, EC 3.1.3.5). Catalysed by 5'-nucleotidase: G5J76_02390, G5J76_10930; 5'/3'-nucleotidase: surE.
- dGMP <=> dGDP. ATP + dGMP <=> ADP + dGDP (R02090, EC 2.7.4.8). Catalysed by guanylate kinase: gmk.
- N6-Succino-2-amino-2'-deoxyadenylate => dZMP. N6-Succino-2-amino-2'-deoxyadenylate <=> dZMP + Fumarate (R12851, EC 4.3.2.2). Catalysed by adenylosuccinate lyase: purB.
- dZMP => dZDP. dZMP + ATP <=> dZDP + ADP (R12852, EC 2.7.4.8). Catalysed by guanylate kinase: gmk.
- dZDP => dZTP. dZDP + ATP <=> dZTP + ADP (R12853, EC 2.7.4.6). Catalysed by nucleoside-diphosphate kinase: ndk.
- dGTP => Deoxyguanosine. dGTP + H2O <=> Deoxyguanosine + Triphosphate (R01856, EC 3.1.5.1). Catalysed by dGTPase: G5J76_10315.
- GTP => GMP. GTP + H2O <=> GMP + Diphosphate (R00426, EC 3.6.1.9). Catalysed by nucleoside triphosphate diphosphatase: mazG.
- GTP => Guanosine 3'-diphosphate 5'-triphosphate. ATP + GTP <=> AMP + Guanosine 3'-diphosphate 5'-triphosphate (R00429, EC 2.7.6.5). Catalysed by GTP pyrophosphokinase: relA (G5J76_08635); GTP diphosphokinase / guanosine-3',5'-bis(diphosphate) 3'-diphosphatase: spoT (G5J76_03770).
- Guanosine 3'-diphosphate 5'-triphosphate <=> Guanosine 3',5'-bis(diphosphate). Guanosine 3'-diphosphate 5'-triphosphate + H2O <=> Guanosine 3',5'-bis(diphosphate) + Orthophosphate (R03409, EC 3.6.1.11, 3.6.1.40). Catalysed by exopolyphosphatase / guanosine-5'-triphosphate,3'-diphosphate pyrophosphatase: ppx (G5J76_02190).
- Guanosine 3',5'-bis(diphosphate) <=> GDP. Guanosine 3',5'-bis(diphosphate) + H2O <=> GDP + Diphosphate (R00336, EC 3.1.7.2). Catalysed by GTP diphosphokinase / guanosine-3',5'-bis(diphosphate) 3'-diphosphatase: spoT.
- GTP => 3',5'-Cyclic GMP. GTP <=> 3',5'-Cyclic GMP + Diphosphate (R00434, EC 4.6.1.1). Catalysed by adenylate cyclase, class 1: G5J76_03495.
- IDP <=> ITP. ATP + IDP <=> ADP + ITP (R00722, EC 2.7.4.6). Catalysed by nucleoside-diphosphate kinase: ndk.
- ITP => IMP. ITP + H2O <=> IMP + Diphosphate (R00720, EC 3.6.1.66). Catalysed by XTP/dITP diphosphohydrolase: rdgB; nucleoside triphosphate diphosphatase: mazG.
- ADP-ribose => D-Ribose 5-phosphate. ADP-ribose + H2O <=> AMP + D-Ribose 5-phosphate (R01054, EC 3.6.1.13, 3.6.1.-). Catalysed by ADP-ribose diphosphatase: G5J76_00915; ADP compounds hydrolase: nudE (G5J76_01970).
- alpha-D-Ribose 1-phosphate <=> D-Ribose 5-phosphate (R01057, EC 5.4.2.2). Catalysed by phosphoglucomutase: G5J76_15710; phosphomannomutase / phosphoglucomutase: G5J76_03725.
- XTP => Xanthosine 5'-phosphate. XTP + H2O <=> Xanthosine 5'-phosphate + Diphosphate (R02720, EC 3.6.1.66). Catalysed by XTP/dITP diphosphohydrolase: rdgB.
- dIDP <=> dITP. ATP + dIDP <=> ADP + dITP (R03530, EC 2.7.4.6). Catalysed by nucleoside-diphosphate kinase: ndk.
- dITP => 2'-Deoxyinosine 5'-phosphate. dITP + H2O <=> 2'-Deoxyinosine 5'-phosphate + Diphosphate (R03531, EC 3.6.1.66). Catalysed by XTP/dITP diphosphohydrolase: rdgB.
- 3'-AMP => Adenosine. 3'-AMP + H2O <=> Adenosine + Orthophosphate (R01562, EC 3.1.3.6). Catalysed by 5'/3'-nucleotidase: surE.
- Guanosine 3'-phosphate => Guanosine. Guanosine 3'-phosphate + H2O <=> Guanosine + Orthophosphate (R02148, EC 3.1.3.6). Catalysed by 5'/3'-nucleotidase: surE.
- Sulfate => Adenylyl sulfate. ATP + Sulfate <=> Diphosphate + Adenylyl sulfate (R00529, EC 2.7.7.4). Catalysed by bifunctional enzyme CysN/CysC: cysN (G5J76_22560); sulfate adenylyltransferase subunit 2: cysD (G5J76_22565).
- Adenylyl sulfate => 3'-Phosphoadenylyl sulfate. ATP + Adenylyl sulfate <=> ADP + 3'-Phosphoadenylyl sulfate (R00509, EC 2.7.1.25). Catalysed by bifunctional enzyme CysN/CysC: cysN.

Compounds on the reference map, across all species:
ATP; ADP; CO2; Ammonia; AMP; GDP; Glycine; DNA; GTP; RNA; Glyoxylate; 3'-Phosphoadenylyl sulfate; Adenosine 3',5'-bisphosphate; Sulfate; L-Glutamine; ITP; Urea; IDP; D-Ribose 5-phosphate; 5-Phospho-alpha-D-ribose 1-diphosphate; IMP; dATP; GMP; Adenine; Carbamoyl phosphate; dADP; Oxalate; Adenosine; Adenylyl sulfate; Guanine; Hypoxanthine; dGTP; HCO3-; Inosine; ADP-ribose; Deoxyguanosine; dAMP; dGDP; dGMP; Urate; Xanthine; Guanosine; Allantoate; Deoxyadenosine; 3',5'-Cyclic AMP; (S)-Ureidoglycolate; alpha-D-Ribose 1-phosphate; Xanthosine 5'-phosphate; XTP; Oxalureate; 3',5'-Cyclic GMP; Guanosine 3',5'-bis(diphosphate); P1,P4-Bis(5'-adenosyl)tetraphosphate; P1,P4-Bis(5'-guanosyl) tetraphosphate; dIDP; dITP; 3'-AMP; Oxamate; Xanthosine; (S)-Ureidoglycine; (R)(-)-Allantoin; (S)-Allantoin; 2',3'-Cyclic AMP; N-Formiminoglycine; 5-Phosphoribosylamine; Aminoimidazole ribotide; Adenosine tetraphosphate; Inosine 5'-tetraphosphate; N6-(1,2-Dicarboxyethyl)-AMP; 5'-Phosphoribosylglycinamide; 5-Amino-4-imidazolecarboxyamide; 5'-Phosphoribosyl-N-formylglycinamide; P1,P4-Bis(5'-xanthosyl) tetraphosphate; Guanosine 3'-diphosphate 5'-triphosphate; 2-(Formamido)-N1-(5'-phosphoribosyl)acetamidine; 1-(5'-Phosphoribosyl)-5-amino-4-imidazolecarboxamide; 1-(5'-Phosphoribosyl)-5-formamido-4-imidazolecarboxamide; 1-(5-Phospho-D-ribosyl)-5-amino-4-imidazolecarboxylate; 1-(5'-Phosphoribosyl)-5-amino-4-(N-succinocarboxamide)-imidazole; 5-Aminoimidazole; Deoxyinosine; Urate-3-ribonucleoside; 5-Ureido-4-imidazole carboxylate; 5-Amino-4-imidazole carboxylate; Acetyl adenylate; Guanosine 3'-phosphate; 2',3'-Cyclic GMP; Imidazolone; 2'-Deoxyinosine 5'-phosphate; P1,P3-Bis(5'-adenosyl) triphosphate; 5'-Benzoylphosphoadenosine; 5'-Butyrylphosphoinosine; 5-Hydroxyisourate; 5-Hydroxy-2-oxo-4-ureido-2,5-dihydro-1H-imidazole-5-carboxylate; 5-Carboxyamino-1-(5-phospho-D-ribosyl)imidazole; N6-Succino-2-amino-2'-deoxyadenylate; dZMP; dZDP; dZTP; 8-Hydroxyadenine; 2,8-Dihydroxyadenine

Modules complete in this genome:
- De novo purine biosynthesis, PRPP + glutamine => IMP (M00048)
- Adenine ribonucleotide biosynthesis, IMP => ADP,ATP (M00049)
- Guanine ribonucleotide biosynthesis, IMP => GDP,GTP (M00050)
- Deoxyribonucleotide biosynthesis, ADP/GDP/CDP/UDP => dATP/dGTP/dCTP/dUTP (M00053)
- PRPP biosynthesis, ribose-5P => PRPP (M00005)
- Guanine ribonucleotide degradation, GMP => Urate (M00959)
- Adenine ribonucleotide degradation, AMP => Urate (M00958)

Related pathways:
- Pentose phosphate pathway; Arginine biosynthesis; Alanine, aspartate and glutamate metabolism; Glycine, serine and threonine metabolism; Histidine metabolism; Glyoxylate and dicarboxylate metabolism; Thiamine metabolism; Riboflavin metabolism; Folate biosynthesis
